# Chlorocyclohexane and chlorobenzene degradation - Caulobacter mirabilis
KEGG pathway cmb00361
Organism: Caulobacter mirabilis (Prokaryotes > Bacteria > Alphaproteobacteria > Caulobacter)
The steps and any description are KEGG's general ones. This genome's genes are matched to them by orthology.
Class: Metabolism > Xenobiotics biodegradation and metabolism

[Reactions]
- 1,3,4,6-Tetrachloro-1,4-cyclohexadiene => 2,4,5-Trichloro-2,5-cyclohexadiene-1-ol. 1,3,4,6-Tetrachloro-1,4-cyclohexadiene + H2O <=> 2,4,5-Trichloro-2,5-cyclohexadiene-1-ol + Hydrochloric acid (R05369, EC 3.8.1.5). Catalysed by haloalkane dehalogenase: CSW64_08225.
- 2,4,5-Trichloro-2,5-cyclohexadiene-1-ol => 2,5-Dichloro-2,5-cyclohexadiene-1,4-diol. 2,4,5-Trichloro-2,5-cyclohexadiene-1-ol + H2O <=> 2,5-Dichloro-2,5-cyclohexadiene-1,4-diol + Hydrochloric acid (R05370, EC 3.8.1.5). Catalysed by haloalkane dehalogenase: CSW64_08225.
- 2,5-Dichloro-carboxymethylenebut-2-en-4-olide => 2,5-Dichloro-4-oxohex-2-enedioate. 2,5-Dichloro-carboxymethylenebut-2-en-4-olide + H2O <=> 2,5-Dichloro-4-oxohex-2-enedioate (R06835, EC 3.1.1.45). Catalysed by carboxymethylenebutenolidase: CSW64_00470, CSW64_00885, CSW64_06905, CSW64_04830, CSW64_04835.
- Chloroacetic acid => Glycolate. Chloroacetic acid + H2O <=> Glycolate + Hydrochloric acid (R05287, EC 3.8.1.2). Catalysed by 2-haloacid dehalogenase: CSW64_02415.
- cis-2-Chloro-4-carboxymethylenebut-2-en-1,4-olide => 2-Chloromaleylacetate. cis-2-Chloro-4-carboxymethylenebut-2-en-1,4-olide + H2O <=> 2-Chloromaleylacetate (R05511, EC 3.1.1.45). Catalysed by carboxymethylenebutenolidase: CSW64_00470, CSW64_00885, CSW64_06905, CSW64_04830, CSW64_04835.
- trans-4-Carboxymethylenebut-2-en-4-olide => 2-Maleylacetate. trans-4-Carboxymethylenebut-2-en-4-olide + H2O <=> 2-Maleylacetate (R06838, EC 3.1.1.45). Catalysed by carboxymethylenebutenolidase: CSW64_00470, CSW64_00885, CSW64_06905, CSW64_04830, CSW64_04835.
- cis-4-Carboxymethylenebut-2-en-4-olide => 2-Maleylacetate. cis-4-Carboxymethylenebut-2-en-4-olide + H2O <=> 2-Maleylacetate (R03893, EC 3.1.1.45). Catalysed by carboxymethylenebutenolidase: CSW64_00470, CSW64_00885, CSW64_06905, CSW64_04830, CSW64_04835.
- 3-Chloro-cis,cis-muconate => Protoanemonin. 3-Chloro-cis,cis-muconate <=> Protoanemonin + Hydrochloric acid + CO2 (R05390, EC 5.5.1.1). Catalysed by muconate cycloisomerase: CSW64_17465.
- Protoanemonin => cis-Acetylacrylate. Protoanemonin + H2O <=> cis-Acetylacrylate (R05510, EC 3.1.1.45). Catalysed by carboxymethylenebutenolidase: CSW64_00470, CSW64_00885, CSW64_06905, CSW64_04830, CSW64_04835.
- beta-1,2,3,4,5,6-Hexachlorocyclohexane => beta-2,3,4,5,6-Pentachlorocyclohexanol. beta-1,2,3,4,5,6-Hexachlorocyclohexane + H2O <=> beta-2,3,4,5,6-Pentachlorocyclohexanol + Hydrochloric acid (R07669, EC 3.8.1.5). Catalysed by haloalkane dehalogenase: CSW64_08225.
- beta-2,3,4,5,6-Pentachlorocyclohexanol => beta-2,3,5,6-Tetrachloro-1,4-cyclohexanediol. beta-2,3,4,5,6-Pentachlorocyclohexanol + H2O <=> beta-2,3,5,6-Tetrachloro-1,4-cyclohexanediol + Hydrochloric acid (R07670, EC 3.8.1.5). Catalysed by haloalkane dehalogenase: CSW64_08225.
- 2,3,5-Trichlorodienelactone => 2,3,5-Trichloromaleylacetate. 2,3,5-Trichlorodienelactone + H2O <=> 2,3,5-Trichloromaleylacetate (R09136, EC 3.1.1.45). Catalysed by carboxymethylenebutenolidase: CSW64_00470, CSW64_00885, CSW64_06905, CSW64_04830, CSW64_04835.
